Organism: Zoysia japonica ssp. nagirizaki
Source: MapMan bin assignment (PLAZA 5.0)

Genes assigned to this bin (7):
Zjn_sc00002.1.g04410.1.sm.mkhc Zjn_sc00006.1.g02050.1.sm.mkhc Zjn_sc00018.1.g03450.1.am.mkhc Zjn_sc00039.1.g01050.1.am.mkhc Zjn_sc00044.1.g05310.1.sm.mkhc Zjn_sc00058.1.g01350.1.sm.mkhc Zjn_sc00156.1.g00150.1.am.mkhc

MapMan bin: Protein modification > phosphorylation > protein serine/threonine phosphatase superfamily > PPM/PP2C Mn/Mg-dependent phosphatase families > clade H phosphatase
Identifier: 18.4.25.2.8
Parent bin: Protein modification > phosphorylation > protein serine/threonine phosphatase superfamily > PPM/PP2C Mn/Mg-dependent phosphatase families
